Glycerophospholipid metabolism - Cobetia amphilecti
KEGG pathway camh00564
Organism: Cobetia amphilecti (Prokaryotes > Bacteria > other Gammaproteobacteria > Cobetia)
Projected from a reference pathway through KEGG orthologs, so not all of it need apply to this organism.
Class: Metabolism > Lipid metabolism

[Phosphatidylcholine (PC) biosynthesis, PE => PC (module M00091, complete in this genome)]
Step 1: Phosphatidylethanolamine => Phosphatidyl-N-methylethanolamine. S-Adenosyl-L-methionine + Phosphatidylethanolamine <=> S-Adenosyl-L-homocysteine + Phosphatidyl-N-methylethanolamine (R02056, EC 2.1.1.17). Catalysed by phosphatidylethanolamine/phosphatidyl-N-methylethanolamine N-methyltransferase: LCW13_14740.
Step 2: Phosphatidyl-N-methylethanolamine => Phosphatidyl-N-dimethylethanolamine. S-Adenosyl-L-methionine + Phosphatidyl-N-methylethanolamine <=> S-Adenosyl-L-homocysteine + Phosphatidyl-N-dimethylethanolamine (R03424, EC 2.1.1.71). Catalysed by phosphatidylethanolamine/phosphatidyl-N-methylethanolamine N-methyltransferase: LCW13_14740.
Step 3: Phosphatidyl-N-dimethylethanolamine => Phosphatidylcholine. S-Adenosyl-L-methionine + Phosphatidyl-N-dimethylethanolamine <=> S-Adenosyl-L-homocysteine + Phosphatidylcholine (R01320, EC 2.1.1.71). Catalysed by phosphatidylethanolamine/phosphatidyl-N-methylethanolamine N-methyltransferase: LCW13_14740.

[Phosphatidylethanolamine (PE) biosynthesis, PA => PS => PE (module M00093, complete in this genome)]
Step 1: Phosphatidate => CDP-diacylglycerol. CTP + Phosphatidate <=> Diphosphate + CDP-diacylglycerol (R01799, EC 2.7.7.41). Catalysed by phosphatidate cytidylyltransferase: LCW13_15565.
Step 2: CDP-diacylglycerol => Phosphatidylserine. CDP-diacylglycerol + L-Serine <=> CMP + Phosphatidylserine (R01800, EC 2.7.8.8). Catalysed by CDP-diacylglycerol---serine O-phosphatidyltransferase: pssA (LCW13_16140).
Step 3: Phosphatidylserine => Phosphatidylethanolamine. Phosphatidylserine <=> Phosphatidylethanolamine + CO2 (R02055, EC 4.1.1.65). Catalysed by phosphatidylserine decarboxylase: asd (LCW13_05400).

[Further reactions]
- 1,2-Diacyl-sn-glycerol => Phosphatidate. ATP + 1,2-Diacyl-sn-glycerol <=> ADP + Phosphatidate (R02240, EC 2.7.1.107). Catalysed by diacylglycerol kinase (ATP): LCW13_15100.
- Phosphatidylcholine => 1-Acyl-sn-glycero-3-phosphocholine. Phosphatidylcholine + H2O <=> 1-Acyl-sn-glycero-3-phosphocholine + Fatty acid (R01315, EC 3.1.1.4). Catalysed by phospholipase A1/A2: LCW13_13825.
- Phosphatidylcholine => 2-Acyl-sn-glycero-3-phosphocholine. Phosphatidylcholine + H2O <=> 2-Acyl-sn-glycero-3-phosphocholine + Fatty acid (R01316, EC 3.1.1.32). Catalysed by phospholipase A1/A2: LCW13_13825.
- sn-Glycero-3-phosphocholine => sn-Glycerol 3-phosphate + Choline. sn-Glycero-3-phosphocholine + H2O <=> Choline + sn-Glycerol 3-phosphate (R01030, EC 3.1.4.46). Catalysed by glycerophosphoryl diester phosphodiesterase: LCW13_03220, glpQ (LCW13_02680).
- sn-Glycerol 3-phosphate <=> Glycerone phosphate. sn-Glycerol 3-phosphate + NAD+ <=> Glycerone phosphate + NADH + H+ (R00842, EC 1.1.1.94). Catalysed by glycerol-3-phosphate dehydrogenase (NAD(P)+): LCW13_05075.
- 1-Acyl-sn-glycerol 3-phosphate => Phosphatidate. Phosphatidate + CoA <=> 1-Acyl-sn-glycerol 3-phosphate + Acyl-CoA (R02241, EC 2.3.1.51). Catalysed by 1-acyl-sn-glycerol-3-phosphate acyltransferase: LCW13_16440.
- sn-Glycerol 3-phosphate <=> Glycerone phosphate. sn-Glycerol 3-phosphate + NADP+ <=> Glycerone phosphate + NADPH + H+ (R00844, EC 1.1.1.94). Catalysed by glycerol-3-phosphate dehydrogenase (NAD(P)+): LCW13_05075.
- sn-Glycerol 3-phosphate <=> Glycerone phosphate. sn-Glycerol 3-phosphate + FAD <=> Glycerone phosphate + FADH2 (R00848, EC 1.1.5.3). Catalysed by glycerol-3-phosphate dehydrogenase: glpD (LCW13_12050).
- sn-Glycerol 3-phosphate => 1-Acyl-sn-glycerol 3-phosphate. sn-Glycerol 3-phosphate + Acyl-CoA <=> 1-Acyl-sn-glycerol 3-phosphate + CoA (R00851, EC 2.3.1.15). Catalysed by glycerol-3-phosphate O-acyltransferase: plsB (LCW13_14690).
- sn-Glycerol 3-phosphate => 1-Acyl-sn-glycerol 3-phosphate. Acyl phosphate + sn-Glycerol 3-phosphate <=> 1-Acyl-sn-glycerol 3-phosphate + Orthophosphate (R12241, EC 2.3.1.275). Catalysed by acyl phosphate:glycerol-3-phosphate acyltransferase: LCW13_15020.
- Phosphatidylserine => 2-Acyl-sn-glycero-3-phosphoserine. Phosphatidylserine + H2O <=> 2-Acyl-sn-glycero-3-phosphoserine + Fatty acid (R04034, EC 3.1.1.32). Catalysed by phospholipase A1/A2: LCW13_13825.
- Ethanolamine <=> Acetaldehyde. Ethanolamine <=> Acetaldehyde + Ammonia (R00749, EC 4.3.1.7). Catalysed by ethanolamine ammonia-lyase large subunit: LCW13_11400; ethanolamine ammonia-lyase small subunit: eutC (LCW13_11395).
- Phosphatidylethanolamine => 1-Acyl-sn-glycero-3-phosphoethanolamine. Phosphatidylethanolamine + H2O <=> 1-Acyl-sn-glycero-3-phosphoethanolamine + Fatty acid (R02053, EC 3.1.1.4). Catalysed by phospholipase A1/A2: LCW13_13825.
- sn-Glycero-3-phosphoethanolamine => Ethanolamine + sn-Glycerol 3-phosphate. sn-Glycero-3-phosphoethanolamine + H2O <=> Ethanolamine + sn-Glycerol 3-phosphate (R01470, EC 3.1.4.46). Catalysed by glycerophosphoryl diester phosphodiesterase: LCW13_03220, glpQ.
- Phosphatidylethanolamine => 2-Acyl-sn-glycero-3-phosphoethanolamine. Phosphatidylethanolamine + H2O <=> 2-Acyl-sn-glycero-3-phosphoethanolamine + Fatty acid (R02054, EC 3.1.1.32). Catalysed by phospholipase A1/A2: LCW13_13825.
- CDP-diacylglycerol => Phosphatidylglycerophosphate. CDP-diacylglycerol + sn-Glycerol 3-phosphate <=> CMP + Phosphatidylglycerophosphate (R01801, EC 2.7.8.5). Catalysed by CDP-diacylglycerol---glycerol-3-phosphate 3-phosphatidyltransferase: pgsA (LCW13_12795).
- Phosphatidylglycerophosphate => Phosphatidylglycerol. Phosphatidylglycerophosphate + H2O <=> Phosphatidylglycerol + Orthophosphate (R02029, EC 3.1.3.27). Catalysed by phosphatidylglycerophosphatase A: LCW13_12895.
- Phosphatidylglycerol => Cardiolipin. 2 Phosphatidylglycerol <=> Cardiolipin + Glycerol (R07390, EC 2.7.8.-). Catalysed by cardiolipin synthase A/B: cls (LCW13_09690), LCW13_14685.

[Modules complete in this genome]
- Phosphatidylcholine (PC) biosynthesis, PE => PC (M00091)
- Phosphatidylethanolamine (PE) biosynthesis, PA => PS => PE (M00093)
